A KEGG organism pathway
Organism: Brevibacillus formosus (Prokaryotes > Bacteria > Bacilli > Brevibacillus)
The steps and any description are KEGG's general ones. This genome's genes are matched to them by orthology.

[Reaction sequence 1]
(1) Phosphoenolpyruvate + D-Erythrose 4-phosphate => 2-Dehydro-3-deoxy-D-arabino-heptonate 7-phosphate. Phosphoenolpyruvate + D-Erythrose 4-phosphate + H2O <=> 2-Dehydro-3-deoxy-D-arabino-heptonate 7-phosphate + Orthophosphate (R01826, EC 2.5.1.54). Catalysed by 3-deoxy-7-phosphoheptulonate synthase / chorismate mutase: BP422_16610.
(2) 2-Dehydro-3-deoxy-D-arabino-heptonate 7-phosphate => 3-Dehydroquinate. 2-Dehydro-3-deoxy-D-arabino-heptonate 7-phosphate <=> 3-Dehydroquinate + Orthophosphate (R03083, EC 4.2.3.4). Catalysed by 3-dehydroquinate synthase: BP422_07570.
(3) 3-Dehydroquinate <=> 3-Dehydroshikimate. 3-Dehydroquinate <=> 3-Dehydroshikimate + H2O (R03084, EC 4.2.1.10). Catalysed by 3-dehydroquinate dehydratase II: BP422_06755, BP422_10010.
(4) 3-Dehydroshikimate <=> Shikimate. Shikimate + NADP+ <=> 3-Dehydroshikimate + NADPH + H+ (R02413, EC 1.1.1.25). Catalysed by shikimate dehydrogenase: BP422_05085.
(5) Shikimate => Shikimate 3-phosphate. ATP + Shikimate <=> ADP + Shikimate 3-phosphate (R02412, EC 2.7.1.71). Catalysed by shikimate kinase: BP422_06660.
(6) Shikimate 3-phosphate <=> 5-O-(1-Carboxyvinyl)-3-phosphoshikimate. Phosphoenolpyruvate + Shikimate 3-phosphate <=> Orthophosphate + 5-O-(1-Carboxyvinyl)-3-phosphoshikimate (R03460, EC 2.5.1.19). Catalysed by 3-phosphoshikimate 1-carboxyvinyltransferase: BP422_07620.
(7) 5-O-(1-Carboxyvinyl)-3-phosphoshikimate => Chorismate. 5-O-(1-Carboxyvinyl)-3-phosphoshikimate <=> Chorismate + Orthophosphate (R01714, EC 4.2.3.5). Catalysed by chorismate synthase: BP422_07565.

[Reaction sequence 2]
(1) Chorismate => Anthranilate. Chorismate + Ammonia <=> Anthranilate + Pyruvate + H2O (R00985, EC 4.1.3.27). Catalysed by anthranilate synthase component I: BP422_07580. Alternatively: Chorismate + L-Glutamine <=> Anthranilate + Pyruvate + L-Glutamate (R00986, EC 4.1.3.27). Catalysed by anthranilate synthase component I: BP422_07580.
(2) Anthranilate <=> N-(5-Phospho-D-ribosyl)anthranilate. N-(5-Phospho-D-ribosyl)anthranilate + Diphosphate <=> Anthranilate + 5-Phospho-alpha-D-ribose 1-diphosphate (R01073, EC 2.4.2.18). Catalysed by anthranilate phosphoribosyltransferase: BP422_07585.
(3) N-(5-Phospho-D-ribosyl)anthranilate <=> 1-(2-Carboxyphenylamino)-1-deoxy-D-ribulose 5-phosphate (R03509, EC 5.3.1.24). Catalysed by phosphoribosylanthranilate isomerase: BP422_07595.
(4) 1-(2-Carboxyphenylamino)-1-deoxy-D-ribulose 5-phosphate <=> Indoleglycerol phosphate. 1-(2-Carboxyphenylamino)-1-deoxy-D-ribulose 5-phosphate <=> Indoleglycerol phosphate + CO2 + H2O (R03508, EC 4.1.1.48). Catalysed by indole-3-glycerol phosphate synthase: BP422_07590.
(5) Indoleglycerol phosphate <=> L-Tryptophan. L-Serine + Indoleglycerol phosphate <=> L-Tryptophan + D-Glyceraldehyde 3-phosphate + H2O (R02722, EC 4.2.1.20). Catalysed by tryptophan synthase alpha chain: BP422_07605; tryptophan synthase beta chain: BP422_07600, BP422_29115.

[Reaction sequence 3]
(1) Chorismate <=> Prephenate (R01715, EC 5.4.99.5). Catalysed by chorismate mutase: BP422_07575; chorismate mutase: BP422_04445; 3-deoxy-7-phosphoheptulonate synthase / chorismate mutase: BP422_16610.
(2) Prephenate => Phenylpyruvate. Prephenate <=> Phenylpyruvate + H2O + CO2 (R01373, EC 4.2.1.51, 4.2.1.91). Catalysed by cyclohexadienyl dehydratase: BP422_23775; prephenate dehydratase: BP422_04465.
(3) Phenylpyruvate <=> L-Phenylalanine. L-Phenylalanine + 2-Oxoglutarate <=> Phenylpyruvate + L-Glutamate (R00694, EC 2.6.1.9). Catalysed by histidinol-phosphate aminotransferase: BP422_07610.

[Reaction sequence 4]
(1) Chorismate <=> Prephenate. Reaction R01715 (BP422_07575, BP422_04445, BP422_16610), as in step 1 of reaction sequence 3.
(2) Prephenate <=> 3-(4-Hydroxyphenyl)pyruvate. Prephenate + NAD+ <=> 3-(4-Hydroxyphenyl)pyruvate + CO2 + NADH + H+ (R01728, EC 1.3.1.12). Catalysed by prephenate dehydrogenase: BP422_07615.
(3) 3-(4-Hydroxyphenyl)pyruvate <=> L-Tyrosine. L-Tyrosine + 2-Oxoglutarate <=> 3-(4-Hydroxyphenyl)pyruvate + L-Glutamate (R00734, EC 2.6.1.9). Catalysed by histidinol-phosphate aminotransferase: BP422_07610.

[Further reactions]
L-Arogenate => L-Phenylalanine. L-Arogenate <=> L-Phenylalanine + H2O + CO2 (R00691, EC 4.2.1.51, 4.2.1.91). Catalysed by cyclohexadienyl dehydratase: BP422_23775; prephenate dehydratase: BP422_04465.
Indoleglycerol phosphate <=> Indole. Indoleglycerol phosphate <=> Indole + D-Glyceraldehyde 3-phosphate (R02340, EC 4.2.1.20). Catalysed by tryptophan synthase alpha chain: BP422_07605; tryptophan synthase beta chain: BP422_07600, BP422_29115.
Indole => L-Tryptophan. L-Serine + Indole <=> L-Tryptophan + H2O (R00674, EC 4.2.1.20). Catalysed by tryptophan synthase alpha chain: BP422_07605; tryptophan synthase beta chain: BP422_07600, BP422_29115.
L-Phenylalanine => Phenylpyruvate. L-Phenylalanine + H2O + Oxygen <=> Phenylpyruvate + Ammonia + Hydrogen peroxide (R00689, EC 1.4.3.2). Catalysed by L-amino-acid oxidase: BP422_15240.
L-Tyrosine => 3-(4-Hydroxyphenyl)pyruvate. L-Tyrosine + H2O + Oxygen <=> 3-(4-Hydroxyphenyl)pyruvate + Ammonia + Hydrogen peroxide (R00729, EC 1.4.3.2). Catalysed by L-amino-acid oxidase: BP422_15240.

[Compounds on the reference map, across all species]
Phosphoenolpyruvate; L-Tryptophan; L-Phenylalanine; L-Tyrosine; Anthranilate; 5-Phospho-alpha-D-ribose 1-diphosphate; Phenylpyruvate; 3,4-Dihydroxybenzoate; Chorismate; Prephenate; D-Erythrose 4-phosphate; Quinate; D-Fructose 1,6-bisphosphate; L-Aspartate 4-semialdehyde; Indole; Shikimate; 3-Hydroxybenzoate; L-Arogenate; 3-Dehydroquinate; D-Fructose 1-phosphate; 3-(4-Hydroxyphenyl)pyruvate; 5-O-(1-Carboxyvinyl)-3-phosphoshikimate; 1-(2-Carboxyphenylamino)-1-deoxy-D-ribulose 5-phosphate; 3-Dehydroshikimate; Shikimate 3-phosphate; Indoleglycerol phosphate; N-(5-Phospho-D-ribosyl)anthranilate; 2-Dehydro-3-deoxy-D-arabino-heptonate 7-phosphate; 6-Deoxy-5-ketofructose 1-phosphate; 2-Amino-3,7-dideoxy-D-threo-hept-6-ulosonic acid; L-Homophenylalanine; 2-Oxo-4-phenylbutyric acid; 2-Benzylmalic acid; 3-Benzylmalic acid; (4R,5R)-4,5-Dihydroxycyclohexa-1(6),2-diene-1-carboxylate

Name of this pathway: Phenylalanine, tyrosine and tryptophan biosynthesis - Brevibacillus formosus
KEGG pathway bfm00400
Class: Metabolism > Amino acid metabolism

[Modules complete in this genome]
Shikimate pathway, phosphoenolpyruvate + erythrose-4P => chorismate (M00022)

[Related pathways]
Glycolysis / Gluconeogenesis; Pentose phosphate pathway; Ubiquinone and other terpenoid-quinone biosynthesis; Tyrosine metabolism; Phenylalanine metabolism; Benzoate degradation; Tryptophan metabolism; Carbon fixation by Calvin cycle; Folate biosynthesis; Biosynthesis of siderophore group nonribosomal peptides
